Hydrogen sulfide biosynthesis in Fusarium coffeatum

Class: Sulfur metabolism. Proteins placed by automatic annotation (unreviewed entries).

Sub-pathway: sulfite from sulfate
Step 1 of 3: sulfate adenylyltransferase (EC 2.7.7.4); adenylyl-sulfate kinase (EC 2.7.1.25). Genes: MET3 (FIESC28_07529, A0A366RCH4)
  sulfate + ATP + H(+) = adenosine 5'-phosphosulfate + diphosphate [RHEA:18133]
  adenosine 5'-phosphosulfate + ATP = 3'-phosphoadenylyl sulfate + ADP + H(+) [RHEA:24152]
Step 2 of 3: adenylyl-sulfate kinase (EC 2.7.1.25). Genes: FIESC28_11037 (A0A366QRD0)
  adenosine 5'-phosphosulfate + ATP = 3'-phosphoadenylyl sulfate + ADP + H(+) [RHEA:24152]
